# Protein translocation > nucleus > nucleocytoplasmic transport > nuclear pore complex (NPC) > outer ring > scaffold nucleoporin (NUP160)

Organism: Physcomitrium patens
Source: MapMan bin assignment (PLAZA 5.0)

Genes assigned to this bin (1):
- LOC112289117 (nuclear pore complex protein NUP160)

Identifier: 23.5.1.1.1.1
Parent bin: Protein translocation > nucleus > nucleocytoplasmic transport > nuclear pore complex (NPC) > outer ring
